Ubiquinone and other terpenoid-quinone biosynthesis in Octadecabacter antarcticus 307
Subsystem of Path2Models BMID000000142220, a genome-scale metabolic model of Octadecabacter antarcticus 307. It holds 16 reactions and 12 genes.
The model assigns no subsystems; reactions are grouped by the KEGG pathway of their KEGG reaction, so a group may be only a fragment of its pathway. Arrows are two-way because the pipeline did not curate directions.

- H(+) + 2-methoxy-6-(all-trans-octaprenyl)phenol + S-adenosyl-L-homocysteine <-> S-adenosyl-L-methionine + 3-(all-trans-octaprenyl)benzene-1,2-diol in the intracellular. S-adenosyl-L-methionine:3-(all-trans-octaprenyl)benzene-1,2-diol 2-O-methyltransferase (EC 2.1.1.222, 2.1.1.64), encoded by OAN307_c45120 or OAN307_c46760. KEGG R04988.
- 3-(all-trans-octaprenyl)benzene-1,2-diol + H2O + NADP(+) <-> H(+) + 2-octaprenylphenol + dioxygen + NADPH in the intracellular. R04987 (EC 1.14.13.-), encoded by OAN307_c48740. KEGG R04987.
- H2O + NADP(+) + 2-Polyprenyl-6-hydroxyphenol <-> H(+) + dioxygen + 2-Polyprenylphenol + NADPH in the intracellular. 2-polyprenylphenol,NADPH:oxygen oxidoreductase (6-hydroxylating), encoded by OAN307_c48740. KEGG R08768.
- CO(2) + homogentisate <-> 3-(4-hydroxyphenyl)pyruvate + dioxygen in the intracellular. 4-Hydroxyphenylpyruvate:oxygen oxidoreductase (hydroxylating,decarboxylating) (EC 1.13.11.27), encoded by OAN307_c31300. KEGG R02521.
- 2-oxoglutarate + L-tyrosine zwitterion <-> 3-(4-hydroxyphenyl)pyruvate + L-glutamate in the intracellular. L-tyrosine:2-oxoglutarate aminotransferase (EC 2.6.1.1, 2.6.1.5, 2.6.1.57, 2.6.1.9), encoded by OAN307_c15610 or OAN307_c34540 or OAN307_c40610 or OAN307_c05340. KEGG R00734.
- H2O + 2-Polyprenyl-6-methoxy-1,4-benzoquinone <-> dioxygen + 2-Polyprenyl-6-methoxyphenol in the intracellular. R08773 (EC 1.14.13.-), encoded by OAN307_c16980 or OAN307_c47490. KEGG R08773.
- H(+) + S-adenosyl-L-homocysteine + 2-Polyprenyl-6-methoxyphenol <-> S-adenosyl-L-methionine + 2-Polyprenyl-6-hydroxyphenol in the intracellular. S-adenosyl-L-methionine:3-polyprenylcatechol 1-O-methyltransferase (EC 2.1.1.222), encoded by OAN307_c45120 or OAN307_c46760. KEGG R08769.
- S-adenosyl-L-homocysteine + Ubiquinone <-> S-adenosyl-L-methionine + 2-Polyprenyl-3-methyl-5-hydroxy-6-methoxy-1,4-benzoquinone in the intracellular. R08781 (EC 2.1.1.114, 2.1.1.64), encoded by OAN307_c45120 or OAN307_c46760. KEGG R08781.
- H(+) + S-adenosyl-L-homocysteine + Ubiquinone-8 <-> S-adenosyl-L-methionine + 5-hydroxy-6-methoxy-3-methyl-2-octaprenyl-1,4-benzoquinone in the intracellular. R05614 (EC 2.1.1.64), encoded by OAN307_c45120 or OAN307_c46760. KEGG R05614.
- H(+) + Phylloquinone + S-adenosyl-L-homocysteine <-> S-adenosyl-L-methionine + demethylphylloquinone in the intracellular. R06859 (EC 2.1.1.163), encoded by OAN307_c48750. KEGG R06859.
- H(+) + S-adenosyl-L-homocysteine + Menaquinone <-> S-adenosyl-L-methionine + 2-Demethylmenaquinone in the intracellular. S-adenosyl-L-methione:demethylmenaquinone methyltransferase (EC 2.1.1.163), encoded by OAN307_c48750. KEGG R04993.
- S-adenosyl-L-homocysteine + 2-Polyprenyl-3-methyl-6-methoxy-1,4-benzoquinone <-> S-adenosyl-L-methionine + 2-Polyprenyl-6-methoxy-1,4-benzoquinone in the intracellular. R08774 (EC 2.1.1.201), encoded by OAN307_c48750. KEGG R08774.
- H(+) + S-adenosyl-L-homocysteine + 2-Octaprenyl-3-methyl-6-methoxy-1,4-benzoquinone <-> S-adenosyl-L-methionine + 6-methoxy-2-octaprenyl-1,4-benzoquinone in the intracellular. methyltransferase (EC 2.1.1.163, 2.1.1.201), encoded by OAN307_c48750. KEGG R04990.
- 2-methoxy-6-(all-trans-octaprenyl)phenol + dioxygen + NADPH <-> 6-methoxy-2-octaprenyl-1,4-benzoquinone + H2O + NADP(+) in the intracellular. R04989 (EC 1.14.13.-), encoded by OAN307_c16980 or OAN307_c47490. KEGG R04989.
- H(+) + diphosphate(3-) + 4-Hydroxy-3-polyprenylbenzoate <-> 4-hydroxybenzoate + all-trans-Polyprenyl diphosphate in the intracellular. Polyisopentenylpyrolinate:4-hydroxybenzoate nonaprenyltransferase (EC 2.5.1.-, 2.5.1.39), encoded by OAN307_c02070. KEGG R05000.
- 4-hydroxybenzoate + all-trans-Octaprenyl diphosphate <-> diphosphate(3-) + 4-hydroxy-3-octaprenylbenzoate in the intracellular. all-trans-octaprenyl-diphosphate:4-hydroxybenzoate 3-octaprenyltransferase (EC 2.5.1.-, 2.5.1.39), encoded by OAN307_c02070. KEGG R05615.

Genes: OAN307_c45120, OAN307_c46760, OAN307_c48740, OAN307_c31300, OAN307_c02070, OAN307_c48750, OAN307_c16980, OAN307_c47490, OAN307_c15610, OAN307_c34540, OAN307_c40610, OAN307_c05340